# Vitamin digestion and absorption - Castanea sativa (European chestnut)
KEGG pathway csaa04977
Organism: Castanea sativa (European chestnut) (Eukaryotes > Plants > Eudicots > Beech family)
Derived from the reference map by orthology, which does not show that the pathway is active here.
Only part of this genome's gene assignments is listed here.
Class: Organismal Systems > Digestive system

Vitamins are a diverse and chemically unrelated group of organic substances that share a common feature of being essential for normal health and well-being. They catalyze numerous biochemical reactions. Because humans and other mammals cannot synthesize these compounds (except for some synthesis of niacin), they must obtain them from exogenous sources via intestinal absorption. Vitamins are classified based on their solubility in water or fat. Most of the water-soluble vitamins are transported across the small intestinal membrane by carrier-mediated mechanisms, but vitamin B12, cobalamin, is transported by a receptor-mediated mechanism. Intestinal absorption of fat-soluble vitamins requires all of the processes needed for fat absorption. After digestion, these vitamins and the products of pancreatic hydrolysis of triglycerides (TG) are emulsified by bile salts to form mixed micelles which are taken up by intestinal enterocytes and incorporated into chylomicrons (CM). CM are then secreted into the lymphatic system, and finally moves into the plasma.

[Genes]
142623991: solute carrier family 23 (nucleobase transporter), member 1 [K14611]
142610361: LMBR1 domain-containing protein 1 [K14617]
